Organism: Eucalyptus grandis
Source: MapMan bin assignment (PLAZA 5.0)

Genes assigned to this bin (2):
- LOC104432304 (cyclin-H1-1)
- Eucgr.B01941

MapMan bin: Cell cycle organisation > cell cycle control > cyclin-dependent regulation > cyclin activities > cyclin (CYCH)
Identifier: 13.1.1.1.5
Parent bin: Cell cycle organisation > cell cycle control > cyclin-dependent regulation > cyclin activities
